MapMan bin: Amino acid metabolism > degradation > lysine > D-2-hydroxyglutarate synthase
Species: Petunia axillaris
Database: MapMan bin assignment (PLAZA 5.0)
Identifier: 4.2.4.3
Parent bin: Amino acid metabolism > degradation > lysine

Genes assigned to this bin (1):
- Peaxi162Scf00209g00319
